RNA processing > RNA 3'-end processing > mRNA polyadenylation
Citrus clementina, MapMan bin assignment (PLAZA 5.0)

Identifier: 16.3.1
Parent bin: RNA processing > RNA 3'-end processing
Child terms with annotated genes: RNA processing > RNA 3'-end processing > mRNA polyadenylation > poly(A) RNA polymerase activity (9); RNA processing > RNA 3'-end processing > mRNA polyadenylation > Cleavage and Polyadenylation Specificity Factor (CPSF) complex (13); RNA processing > RNA 3'-end processing > mRNA polyadenylation > Cleavage Stimulatory Factor (CstF) complex (4); RNA processing > RNA 3'-end processing > mRNA polyadenylation > Cleavage Factor I (CF-Im) complex (4); RNA processing > RNA 3'-end processing > mRNA polyadenylation > Cleavage Factor II (CF-IIm) complex (3)

RNA processing > RNA 3'-end processing > mRNA polyadenylation > poly(A) RNA polymerase activity (9):
LOC18034499 LOC18036948 LOC18055027 LOC18038706 LOC18045613 LOC18031236 LOC18051438 LOC18035908 LOC18055030

RNA processing > RNA 3'-end processing > mRNA polyadenylation > Cleavage and Polyadenylation Specificity Factor (CPSF) complex (13):
- LOC18054250 (FIP1[V]-like protein)
- LOC18040874 (cleavage and polyadenylation specificity factor subunit 3-I)
- LOC18041672 (uncharacterized LOC18041672)
- LOC18032394 (RNA polymerase II subunit A C-terminal domain phosphatase SSU72)
- LOC18052913 (cleavage and polyadenylation specificity factor subunit 3-II)
- LOC18041961 (cleavage and polyadenylation specificity factor subunit 3-I)
- LOC18052212 (30-kDa cleavage and polyadenylation specificity factor 30)
- LOC18031874 (cleavage and polyadenylation specificity factor subunit 2)
- LOC18045792 (E3 ubiquitin ligase PQT3-like)
- LOC18032672 (cleavage and polyadenylation specificity factor subunit 1)
- Ciclev10002279m.g
- LOC18033171 (flowering time control protein FY)
- LOC18038118 (uncharacterized LOC18038118)

RNA processing > RNA 3'-end processing > mRNA polyadenylation > Cleavage Stimulatory Factor (CstF) complex (4):
LOC18037970, LOC18041878, LOC18046664, LOC18046763

RNA processing > RNA 3'-end processing > mRNA polyadenylation > Cleavage Factor I (CF-Im) complex (4):
- LOC18033125 (pre-mRNA cleavage factor Im 25 kDa subunit 2)
- LOC18056085 (pre-mRNA cleavage factor Im 25 kDa subunit 1)
- LOC18044174 (cleavage and polyadenylation specificity factor subunit CG7185)
- LOC18044173 (cleavage and polyadenylation specificity factor subunit CG7185)

RNA processing > RNA 3'-end processing > mRNA polyadenylation > Cleavage Factor II (CF-IIm) complex (3):
LOC18039522, LOC18039624, LOC18052468
